Unassigned in Micromonospora aurantiaca ATCC 27029
Subsystem of AGORA2 Micromonospora aurantiaca ATCC 27029, a genome-scale metabolic model of Micromonospora aurantiaca ATCC 27029, version 2.01. It holds 5 reactions and 5 genes.
Reactions are grouped by the subsystem they have in other AGORA2 strains.

reaction | equation | compartment | EC | gene rule | PMID
r0318i: Propanoate:CoA ligase (AMP-forming) irreversible | ATP + proton + Propionate → Propinol adenylate + Diphosphate | cytoplasm | - | g.2745.peg.4010 or g.2745.peg.3895 | -
r0220: Propinol Adenylate:Coa Ligase (AMP-Forming) Ec:6.2.1.17 Ec:6.2.1.1 | Propinol adenylate + Coenzyme A ⇌ AMP + proton + Propanoyl-CoA | cytoplasm | 6.2.1.17 | g.2745.peg.4010 or g.2745.peg.3895 | -
r0339: ATP:(R)-Glycerate 3-Phosphotransferase Ec:2.7.1.31 | ATP + D-glycerate → 3-Phospho-D-glycerate + ADP + proton | cytoplasm | 2.7.1.31 | g.2745.peg.3897 or g.2745.peg.2320 | -
r0422: Isocitrate:NADP+ Oxidoreductase (Decarboxylating) Ec:1.1.1.42 | Isocitrate + Nicotinamide adenine dinucleotide phosphate ⇌ oxalatosuccinate(3-) + proton + Nicotinamide adenine dinucleotide phosphate - reduced | cytoplasm | 1.1.1.42 | g.2745.peg.4461 | -
r0082: Oxalosuccinate:NADP+ Oxidoreductase (Decarboxylating) Ec:1.1.1.42 | oxalatosuccinate(3-) + proton → 2-Oxoglutarate + Carbon dioxide | cytoplasm | 1.1.1.42 | g.2745.peg.4461 | -